# RNA processing > organelle machinery > RNA modification > C-to-U RNA editing > PPR-type RNA editing factor activities > RNA editing factor (POCO)

Organism: Miscanthus sinensis
Source: MapMan bin assignment (PLAZA 5.0)

Genes assigned to this bin (4):
Misin03G082000, Misin04G079600, Misin05G130800, Misin06G113800

Identifier: 16.11.3.3.4.20
Parent bin: RNA processing > organelle machinery > RNA modification > C-to-U RNA editing > PPR-type RNA editing factor activities
